# Taurine and hypotaurine metabolism - Rhinopithecus roxellana (golden snub-nosed monkey)
KEGG pathway rro00430
Organism: Rhinopithecus roxellana (golden snub-nosed monkey) (Eukaryotes > Animals > Mammals > Primates)
Genes are placed on KEGG's reference pathway by orthology. The organism may not use every step.
Class: Metabolism > Metabolism of other amino acids

Reactions
* L-Cysteine => 3-Sulfino-L-alanine. L-Cysteine + Oxygen <=> 3-Sulfino-L-alanine (R00893, EC 1.13.11.20). Catalysed by cysteine dioxygenase: CDO1 (104653573).
* L-Cysteate => Taurine. L-Cysteate <=> Taurine + CO2 (R01682, EC 4.1.1.15, 4.1.1.29). Catalysed by glutamate decarboxylase: GAD1 (104673531), GAD2 (104679638); sulfinoalanine decarboxylase / aspartate 1-decarboxylase: GADL1 (104655081), CSAD (104670607).
* Taurine => 5-L-Glutamyl-taurine. (5-L-Glutamyl)-peptide + Taurine <=> Peptide + 5-L-Glutamyl-taurine (R01687, EC 2.3.2.2). Catalysed by gamma-glutamyltranspeptidase / glutathione hydrolase: GGT6 (104677216), GGT7 (104680515); gamma-glutamyltranspeptidase / glutathione hydrolase / leukotriene-C4 hydrolase: 104671265, GGT1 (104672519), GGT5 (104672556), 104673929, 104679570.
* Taurine => Taurocholate. Choloyl-CoA + Taurine <=> CoA + Taurocholate (R03720, EC 2.3.1.65). Catalysed by bile acid-CoA:amino acid N-acyltransferase: BAAT (104670797).
* 3-Sulfino-L-alanine => Hypotaurine. 3-Sulfino-L-alanine <=> Hypotaurine + CO2 (R02466, EC 4.1.1.15, 4.1.1.29). Catalysed by glutamate decarboxylase: GAD1, GAD2; sulfinoalanine decarboxylase / aspartate 1-decarboxylase: GADL1, CSAD.
* Hypotaurine => Taurine. Hypotaurine + NADPH + H+ + Oxygen <=> Taurine + NADP+ + H2O (R12959, EC 1.8.1.-). Catalysed by dimethylaniline monooxygenase (N-oxide forming) / hypotaurine monooxygenase: FMO4 (104668545), FMO1 (104668546), FMO2 (104668547), 104668548, FMO3 (104668549), FMO5 (104678671).
* Cysteamine => Hypotaurine. Cysteamine + Oxygen <=> Hypotaurine (R02467, EC 1.13.11.19). Catalysed by cysteamine dioxygenase: ADO (104655645).

Compounds on the reference map, across all species
Pyruvate; Acetyl-CoA; L-Glutamate; 2-Oxoglutarate; Acetate; L-Alanine; Acetaldehyde; Sulfite; L-Cysteine; Acetyl phosphate; Taurine; L-Cysteate; Hypotaurine; Sulfoacetaldehyde; 3-Sulfino-L-alanine; Cysteamine; Taurocyamine; N-Phosphotaurocyamine; Taurocholate; 2-Hydroxyethanesulfonate; 5-L-Glutamyl-taurine; Aminoacetaldehyde; Sulfoacetate; Sulfoacetyl-CoA

Related pathways
* Cysteine and methionine metabolism; Glutathione metabolism; Pyruvate metabolism; Sulfur metabolism
